Organism: Enterovibrio coralii. Proteins placed by automatic annotation (unreviewed entries).

Sub-pathway: formate from formaldehyde (glutathione route)
Step 1 of 3: S-(hydroxymethyl)glutathione synthase (EC 4.4.1.22). Genes: gfa (ATN88_15940, A0A135I5Q7)
  S-(hydroxymethyl)glutathione = glutathione + formaldehyde [RHEA:22488]

Pathway: formaldehyde degradation (one-carbon metabolism) in Enterovibrio coralii.
